Organism: Chlamydomonas reinhardtii
Source: MapMan bin assignment (PLAZA 5.0)

Genes assigned to this bin (1):
- CHLRE_10g423500v5 (uncharacterized protein)

MapMan bin: Coenzyme metabolism > tetrapyrrol biosynthesis > heme biosynthesis and modification > heme oxygenase
Identifier: 7.12.5.2
Parent bin: Coenzyme metabolism > tetrapyrrol biosynthesis > heme biosynthesis and modification
